A KEGG organism pathway
Organism: Allocoprococcus comes (Prokaryotes > Bacteria > Clostridia > Allocoprococcus)
Projected from a reference pathway through KEGG orthologs, so not all of it need apply to this organism.

Reaction sequence 1:
Step 1: Pyruvate => (S)-2-Acetolactate. (S)-2-Acetolactate + CO2 <=> 2 Pyruvate (R00226, EC 2.2.1.6). Catalysed by acetolactate synthase I/II/III large subunit: ilvB (I6K69_03820), ilvB (I6K69_15435); acetolactate synthase I/III small subunit: ilvN (I6K69_15440), ilvN (I6K69_16035).
Step 2: (S)-2-Acetolactate <=> 3-Hydroxy-3-methyl-2-oxobutanoic acid (R05071, EC 1.1.1.86). Catalysed by ketol-acid reductoisomerase: ilvC (I6K69_16040).
Step 3: 3-Hydroxy-3-methyl-2-oxobutanoic acid <=> (R)-2,3-Dihydroxy-3-methylbutanoate. (R)-2,3-Dihydroxy-3-methylbutanoate + NADP+ <=> 3-Hydroxy-3-methyl-2-oxobutanoic acid + NADPH + H+ (R04440, EC 1.1.1.86). Catalysed by ketol-acid reductoisomerase: ilvC.
- Alternative to steps 2-3: (S)-2-Acetolactate => (R)-2,3-Dihydroxy-3-methylbutanoate. (R)-2,3-Dihydroxy-3-methylbutanoate + NADP+ <=> (S)-2-Acetolactate + NADPH + H+ (R04439, EC 1.1.1.86). Catalysed by ketol-acid reductoisomerase: ilvC.
Step 4: (R)-2,3-Dihydroxy-3-methylbutanoate => 3-Methyl-2-oxobutanoic acid. (R)-2,3-Dihydroxy-3-methylbutanoate <=> 3-Methyl-2-oxobutanoic acid + H2O (R04441, EC 4.2.1.9). Catalysed by dihydroxy-acid dehydratase: ilvD (I6K69_03825), I6K69_08395.
Step 5: 3-Methyl-2-oxobutanoic acid => L-Valine. L-Valine + 2-Oxoglutarate <=> 3-Methyl-2-oxobutanoic acid + L-Glutamate (R01214, EC 2.6.1.42). Catalysed by branched-chain amino acid aminotransferase: I6K69_15445.
Step 6: New starting compound: 2-Oxobutanoate => (S)-2-Aceto-2-hydroxybutanoate. Pyruvate + 2-Oxobutanoate <=> (S)-2-Aceto-2-hydroxybutanoate + CO2 (R08648, EC 2.2.1.6). Catalysed by acetolactate synthase I/II/III large subunit: ilvB; acetolactate synthase I/III small subunit: ilvN.
Step 7: (S)-2-Aceto-2-hydroxybutanoate <=> (R)-3-Hydroxy-3-methyl-2-oxopentanoate (R05069, EC 1.1.1.86). Catalysed by ketol-acid reductoisomerase: ilvC.
Step 8: (R)-3-Hydroxy-3-methyl-2-oxopentanoate <=> (R)-2,3-Dihydroxy-3-methylpentanoate. (R)-2,3-Dihydroxy-3-methylpentanoate + NADP+ <=> (R)-3-Hydroxy-3-methyl-2-oxopentanoate + NADPH + H+ (R05068, EC 1.1.1.86). Catalysed by ketol-acid reductoisomerase: ilvC.
Step 9: (R)-2,3-Dihydroxy-3-methylpentanoate => (S)-3-Methyl-2-oxopentanoic acid. (R)-2,3-Dihydroxy-3-methylpentanoate <=> (S)-3-Methyl-2-oxopentanoic acid + H2O (R05070, EC 4.2.1.9). Catalysed by dihydroxy-acid dehydratase: ilvD, I6K69_08395.
Step 10: (S)-3-Methyl-2-oxopentanoic acid => L-Isoleucine. L-Isoleucine + 2-Oxoglutarate <=> (S)-3-Methyl-2-oxopentanoic acid + L-Glutamate (R02199, EC 2.6.1.42). Catalysed by branched-chain amino acid aminotransferase: I6K69_15445.

Reaction sequence 2:
Step 1: 3-Methyl-2-oxobutanoic acid + Acetyl-CoA => alpha-Isopropylmalate. alpha-Isopropylmalate + CoA <=> Acetyl-CoA + 3-Methyl-2-oxobutanoic acid + H2O (R01213, EC 2.3.3.13). Catalysed by 2-isopropylmalate synthase: I6K69_00005.
Step 2: alpha-Isopropylmalate <=> (2R,3S)-3-Isopropylmalate. alpha-Isopropylmalate <=> 2-Isopropylmaleate + H2O (R03968, EC 4.2.1.33). Catalysed by 3-isopropylmalate/(R)-2-methylmalate dehydratase large subunit: I6K69_09050, I6K69_09060; 3-isopropylmalate/(R)-2-methylmalate dehydratase small subunit: I6K69_09055, leuD (I6K69_09065). Then: (2R,3S)-3-Isopropylmalate <=> 2-Isopropylmaleate + H2O (R04001, EC 4.2.1.33). Catalysed by 3-isopropylmalate/(R)-2-methylmalate dehydratase large subunit: I6K69_09050, I6K69_09060; 3-isopropylmalate/(R)-2-methylmalate dehydratase small subunit: I6K69_09055, leuD.
Step 3: (2R,3S)-3-Isopropylmalate => 4-Methyl-2-oxopentanoate. (2R,3S)-3-Isopropylmalate + NAD+ <=> (2S)-2-Isopropyl-3-oxosuccinate + NADH + H+ (R04426, EC 1.1.1.85). Catalysed by 3-isopropylmalate dehydrogenase: leuB (I6K69_03830). Then: 4-Methyl-2-oxopentanoate + CO2 <=> (2S)-2-Isopropyl-3-oxosuccinate (R01652). Non-enzymatic.

Reaction sequence 3 (genes listed for only part of it):
Step 1: Pyruvate => (R)-2-Methylmalate. Reaction R07399. No gene is listed for this step.
Step 2: (R)-2-Methylmalate => 2-Methylmaleate. (R)-2-Methylmalate <=> 2-Methylmaleate + H2O (R03896, EC 4.2.1.35). Catalysed by 3-isopropylmalate/(R)-2-methylmalate dehydratase large subunit: I6K69_09050, I6K69_09060; 3-isopropylmalate/(R)-2-methylmalate dehydratase small subunit: I6K69_09055, leuD.
Step 3: 2-Methylmaleate => D-erythro-3-Methylmalate. 2-Methylmaleate + H2O <=> D-erythro-3-Methylmalate (R03898, EC 4.2.1.35). Catalysed by 3-isopropylmalate/(R)-2-methylmalate dehydratase large subunit: I6K69_09050, I6K69_09060; 3-isopropylmalate/(R)-2-methylmalate dehydratase small subunit: I6K69_09055, leuD.
Step 4: D-erythro-3-Methylmalate => 2-Oxobutanoate. 2-Oxobutanoate + CO2 + NADH + H+ <=> D-erythro-3-Methylmalate + NAD+ (R00994, EC 1.1.1.85). Catalysed by 3-isopropylmalate dehydrogenase: leuB.

Further reactions:
- L-Threonine => 2-Oxobutanoate. L-Threonine <=> 2-Oxobutanoate + Ammonia (R00996, EC 4.3.1.19). Catalysed by threonine dehydratase: I6K69_00720.
- 3-Methyl-2-oxobutanoic acid <=> L-Valine. L-Valine + Pyruvate <=> 3-Methyl-2-oxobutanoic acid + L-Alanine (R01215, EC 2.6.1.66). Catalysed by alanine-synthesizing transaminase: I6K69_07935.
- L-Leucine <=> 4-Methyl-2-oxopentanoate. L-Leucine + 2-Oxoglutarate <=> 4-Methyl-2-oxopentanoate + L-Glutamate (R01090, EC 2.6.1.42). Catalysed by branched-chain amino acid aminotransferase: I6K69_15445.

The pathway described above: Valine, leucine and isoleucine biosynthesis - Allocoprococcus comes
KEGG pathway ccom00290
Class: Metabolism > Amino acid metabolism

Modules complete in this genome:
- Valine/isoleucine biosynthesis, pyruvate => valine / 2-oxobutanoate => isoleucine (M00019)
- Isoleucine biosynthesis, threonine => 2-oxobutanoate => isoleucine (M00570)
- Leucine biosynthesis, 2-oxoisovalerate => 2-oxoisocaproate (M00432)
